L-leucine biosynthesis in Cryptococcus deneoformans JEC21

Class: Amino-acid biosynthesis. Proteins placed by automatic annotation (unreviewed entries).

Sub-pathway: L-leucine from 3-methyl-2-oxobutanoate
Step 2 of 4: 3-isopropylmalate dehydratase (EC 4.2.1.33). Genes: CNA02270 (Q5KPM3)
  (2R,3S)-3-isopropylmalate = (2S)-2-isopropylmalate [RHEA:32287]
Step 3 of 4: 3-isopropylmalate dehydrogenase (EC 1.1.1.85). Genes: CNA04310 (Q5KP37)
  (2R,3S)-3-isopropylmalate + NAD(+) = 4-methyl-2-oxopentanoate + CO2 + NADH [RHEA:32271]
